Menaquinone biosynthesis in Conchiformibius steedae

Class: Quinol/quinone metabolism. Proteins placed by automatic annotation (unreviewed entries).

Sub-pathway: menaquinol from 1,4-dihydroxy-2-naphthoate
Step 2 of 2: demethylmenaquinone methyltransferase (EC 2.1.1.163); 2-methoxy-6-polyprenyl-1,4-benzoquinol methylase (EC 2.1.1.201). Genes: ubiE (EII21_10010, A0A3P2A0Z1)
  a 2-demethylmenaquinol + S-adenosyl-L-methionine = a menaquinol + S-adenosyl-L-homocysteine + H(+) [RHEA:42640]
  a 2-methoxy-6-(all-trans-polyprenyl)benzene-1,4-diol + S-adenosyl-L-methionine = a 5-methoxy-2-methyl-3-(all-trans-polyprenyl)benzene-1,4-diol + S-adenosyl-L-homocysteine + H(+) [RHEA:28286]
